# Glycerophospholipid metabolism - Caldithrix abyssi
KEGG pathway caby00564
Organism: Caldithrix abyssi (Prokaryotes > Bacteria > Calditrichota > Caldithrix)
The steps and any description are KEGG's general ones. This genome's genes are matched to them by orthology.
Class: Metabolism > Lipid metabolism

Phosphatidylethanolamine (PE) biosynthesis, PA => PS => PE (module M00093, complete in this genome)
Step 1: Phosphatidate => CDP-diacylglycerol. CTP + Phosphatidate <=> Diphosphate + CDP-diacylglycerol (R01799, EC 2.7.7.41). Catalysed by phosphatidate cytidylyltransferase: Cabys_1881.
Step 2: CDP-diacylglycerol => Phosphatidylserine. CDP-diacylglycerol + L-Serine <=> CMP + Phosphatidylserine (R01800, EC 2.7.8.8). Catalysed by CDP-diacylglycerol---serine O-phosphatidyltransferase: Cabys_1567.
Step 3: Phosphatidylserine => Phosphatidylethanolamine. Phosphatidylserine <=> Phosphatidylethanolamine + CO2 (R02055, EC 4.1.1.65). Catalysed by phosphatidylserine decarboxylase: psd (Cabys_1566).

Further reactions
  1,2-Diacyl-sn-glycerol => Phosphatidate. ATP + 1,2-Diacyl-sn-glycerol <=> ADP + Phosphatidate (R02240, EC 2.7.1.107). Catalysed by diacylglycerol kinase (ATP): Cabys_2939.
  sn-Glycero-3-phosphocholine => sn-Glycerol 3-phosphate + Choline. sn-Glycero-3-phosphocholine + H2O <=> Choline + sn-Glycerol 3-phosphate (R01030, EC 3.1.4.46). Catalysed by glycerophosphoryl diester phosphodiesterase: Cabys_2591, Cabys_2862.
  sn-Glycerol 3-phosphate <=> Glycerone phosphate. sn-Glycerol 3-phosphate + NAD+ <=> Glycerone phosphate + NADH + H+ (R00842, EC 1.1.1.94). Catalysed by glycerol-3-phosphate dehydrogenase (NAD(P)+): gpsA (Cabys_2090).
  1-Acyl-sn-glycerol 3-phosphate => Phosphatidate. Phosphatidate + CoA <=> 1-Acyl-sn-glycerol 3-phosphate + Acyl-CoA (R02241, EC 2.3.1.51). Catalysed by 1-acyl-sn-glycerol-3-phosphate acyltransferase: Cabys_719.
  3-(O-Geranylgeranyl)-sn-glycerol 1-phosphate => 2,3-Bis-(O-geranylgeranyl)-sn-glycerol 1-phosphate. Geranylgeranyl diphosphate + 3-(O-Geranylgeranyl)-sn-glycerol 1-phosphate <=> Diphosphate + 2,3-Bis-(O-geranylgeranyl)-sn-glycerol 1-phosphate (R04520, EC 2.5.1.42). Catalysed by geranylgeranylglycerol-phosphate geranylgeranyltransferase: Cabys_1573.
  2,3-Bis-(O-geranylgeranyl)-sn-glycerol 1-phosphate => 2,3-Bis-(O-phytanyl)-sn-glycerol 1-phosphate. 2,3-Bis-(O-phytanyl)-sn-glycerol 1-phosphate + 8 NAD+ <=> 2,3-Bis-(O-geranylgeranyl)-sn-glycerol 1-phosphate + 8 NADH + 8 H+ (R10325, EC 1.3.1.101). Catalysed by digeranylgeranylglycerophospholipid reductase: Cabys_957.
  2,3-Bis-(O-geranylgeranyl)-sn-glycerol 1-phosphate => 2,3-Bis-(O-phytanyl)-sn-glycerol 1-phosphate. 2,3-Bis-(O-phytanyl)-sn-glycerol 1-phosphate + 8 NADP+ <=> 2,3-Bis-(O-geranylgeranyl)-sn-glycerol 1-phosphate + 8 NADPH + 8 H+ (R10326, EC 1.3.1.101). Catalysed by digeranylgeranylglycerophospholipid reductase: Cabys_957.
  2,3-Bis-(O-geranylgeranyl)-sn-glycerol 1-phosphate => 2,3-Bis-(O-phytanyl)-sn-glycerol 1-phosphate. 2,3-Bis-(O-phytanyl)-sn-glycerol 1-phosphate + Acceptor <=> 2,3-Bis-(O-geranylgeranyl)-sn-glycerol 1-phosphate + Reduced acceptor (R10331, EC 1.3.7.11). Catalysed by digeranylgeranylglycerophospholipid reductase: Cabys_957.
  sn-Glycerol 3-phosphate <=> Glycerone phosphate. sn-Glycerol 3-phosphate + NADP+ <=> Glycerone phosphate + NADPH + H+ (R00844, EC 1.1.1.94). Catalysed by glycerol-3-phosphate dehydrogenase (NAD(P)+): gpsA.
  sn-Glycerol 3-phosphate <=> Glycerone phosphate. sn-Glycerol 3-phosphate + FAD <=> Glycerone phosphate + FADH2 (R00848, EC 1.1.5.3). Catalysed by glycerol-3-phosphate dehydrogenase: Cabys_2590.
  sn-Glycerol 3-phosphate => CDP-glycerol. CTP + sn-Glycerol 3-phosphate <=> Diphosphate + CDP-glycerol (R00856, EC 2.7.7.39). Catalysed by glycerol-3-phosphate cytidylyltransferase: Cabys_1820.
  sn-Glycerol 3-phosphate => 1-Acyl-sn-glycerol 3-phosphate. Acyl phosphate + sn-Glycerol 3-phosphate <=> 1-Acyl-sn-glycerol 3-phosphate + Orthophosphate (R12241, EC 2.3.1.275). Catalysed by acyl phosphate:glycerol-3-phosphate acyltransferase: plsY (Cabys_2089), plsY (Cabys_2476).
  sn-Glycero-3-phosphoethanolamine => Ethanolamine + sn-Glycerol 3-phosphate. sn-Glycero-3-phosphoethanolamine + H2O <=> Ethanolamine + sn-Glycerol 3-phosphate (R01470, EC 3.1.4.46). Catalysed by glycerophosphoryl diester phosphodiesterase: Cabys_2591, Cabys_2862.
  CDP-diacylglycerol => Phosphatidylglycerophosphate. CDP-diacylglycerol + sn-Glycerol 3-phosphate <=> CMP + Phosphatidylglycerophosphate (R01801, EC 2.7.8.5). Catalysed by CDP-diacylglycerol---glycerol-3-phosphate 3-phosphatidyltransferase: Cabys_3935.
  Phosphatidylglycerophosphate => Phosphatidylglycerol. Phosphatidylglycerophosphate + H2O <=> Phosphatidylglycerol + Orthophosphate (R02029, EC 3.1.3.27). Catalysed by phosphatidylglycerophosphatase A: Cabys_3936.
  CDP-diacylglycerol + Phosphatidylglycerol => Cardiolipin. Phosphatidylglycerol + CDP-diacylglycerol <=> Cardiolipin + CMP (R02030, EC 2.7.8.41). Catalysed by cardiolipin synthase (CMP-forming): Cabys_2861.

Modules complete in this genome
  Phosphatidylethanolamine (PE) biosynthesis, PA => PS => PE (M00093)
